One subsystem of Gut microbiome atlas model msp_1106, a genome-scale metabolic model of unclassified Prevotella (metagenomic species pangenome msp_1106): 21 reactions.
The model file names no subsystems; reactions are grouped by the subsystem or pathway that their identifiers have in BiGG, VMH, KEGG or MetaCyc, so a group may be only a fragment of its pathway.

reaction | equation | compartment | EC | gene rule | PMID
L-Glutamate 5-semialdehyde:NAD+ oxidoreductase | H2O + NAD + L-Glutamate5-semialdehyde => NADH + L-Glutamate + 2 H+ | cytosol | 1.5.1.12 | - | -
ATP:L-glutamate 5-phosphotransferase | ATP + L-Glutamate + H+ <=> ADP + L-Glutamyl 5-phosphate | cytosol | 2.7.2.11 | - | -
L-Glutamate-5-semialdehyde:NADP+ 5-oxidoreductase (phosphorylationg) | NADP + Phosphate + L-Glutamate5-semialdehyde <=> NADPH + L-Glutamyl 5-phosphate | cytosol | 1.2.1.41 | - | -
putrescine:2-oxoglutarate aminotransferase | 2-Oxoglutarate + Putrescine <=> L-Glutamate + 4-Aminobutanal | cytosol | 2.6.1.29, 2.6.1.82 | - | -
N2-Acetyl-L-ornithine:2-oxoglutarate aminotransferase | 2-Oxoglutarate + N-Acetylornithine <=> L-Glutamate + 2-Acetamido-5-oxopentanoate | cytosol | 2.6.1.11 | - | -
N-Acetyl-L-glutamate-5-semialdehyde:NADP+ 5-oxidoreductase | NADP + Phosphate + 2-Acetamido-5-oxopentanoate <=> NADPH + n-acetylglutamyl-phosphate | cytosol | 1.2.1.38 | - | -
ATP:N-acetyl-L-glutamate 5-phosphotransferase | ATP + H+ + N-Acetyl-L-glutamate <=> ADP + n-acetylglutamyl-phosphate | cytosol | 2.7.2.8 | - | -
L-Arginine carboxy-lyase | L-Arginine + H+ => CO2 + Agmatine | cytosol | 4.1.1.19 | - | -
Agmatine iminohydrolase | H2O + Agmatine => NH3 + N-Carbamoylputrescine | cytosol | 3.5.3.12 | - | -
N-Carbamoylputrescine amidohydrolase | H2O + 2 H+ + N-Carbamoylputrescine => CO2 + NH3 + Putrescine | cytosol | 3.5.1.53 | - | -
Acetyl-CoA:alkane-alpha,omega-diamine N-acetyltransferase | Acetyl-CoA + Putrescine => CoA + H+ + N-Acetylputrescine | cytosol | 2.3.1.57 | - | -
N2-Acetyl-L-ornithine amidohydrolase | H2O + N-Acetylornithine => Acetate + Ornithine | cytosol | 3.5.1.14, 3.5.1.16 | - | -
L-Ornithine ammonia-lyase(cyclizing) | Ornithine => NH3 + H+ + L-Proline | cytosol | 4.3.1.12 | - | -
L-Proline:NAD+ 5-oxidoreductase | NAD + L-Proline <=> NADH + H+ + 1-Pyrroline-5-carboxylate | cytosol | 1.5.1.2 | - | -
L-Proline:NADP+ 5-oxidoreductase | NADP + L-Proline <=> NADPH + H+ + 1-Pyrroline-5-carboxylate | cytosol | 1.5.1.2 | - | -
trans-4-Hydroxy-L-proline:NAD+ 5-oxidoreductase | NAD + trans-4-Hydroxy-L-proline <=> NADH + H+ + 3-Hydroxy-L-1-pyrroline-5-carboxylate | cytosol | 1.5.1.2, 1.5.1.12 | - | -
trans-4-Hydroxy-L-proline:NADP+ 5-oxidoreductase | NADP + trans-4-Hydroxy-L-proline <=> NADPH + H+ + 3-Hydroxy-L-1-pyrroline-5-carboxylate | cytosol | 1.5.1.2, 1.5.1.12 | - | -
L-erythro-4-Hydroxyglutamate:NAD+ oxidoreductase | H2O + NAD + L-4-Hydroxyglutamatesemialdehyde => NADH + 2 H+ + 4-Hydroxy-L-glutamate | cytosol | 1.5.1.12, 1.5.99.8 | - | -
L-1-Pyrroline-3-hydroxy-5-carboxylate:NAD+ oxidoreductase | NADH + H+ + 4-Hydroxy-L-glutamate => 2 H2O + NAD + 3-Hydroxy-L-1-pyrroline-5-carboxylate | cytosol | 1.5.1.12 | - | -
L-1-Pyrroline-3-hydroxy-5-carboxylate:NADP+ oxidoreductase | NADPH + H+ + 4-Hydroxy-L-glutamate => 2 H2O + NADP + 3-Hydroxy-L-1-pyrroline-5-carboxylate | cytosol | 1.5.1.12 | - | -
carbamoyl-phosphate:N2-succinyl-L-ornithine carbamoyltransferase | Carbamoylphosphate + N2-Succinyl-L-ornithine <=> Phosphate + N-Succinyl-L-citrulline | cytosol | 2.1.3.11 | - | -

Subsystem: Arginine and proline metabolism